Pathway: Amino sugar and nucleotide sugar metabolism - Agathobacter rectalis ATCC 33656
KEGG pathway ere00520
Organism: Agathobacter rectalis ATCC 33656 (Prokaryotes > Bacteria > Clostridia > Agathobacter)
The steps and any description are KEGG's general ones. This genome's genes are matched to them by orthology.
Class: Metabolism > Glycan biosynthesis and metabolism

## UDP-MurNAc biosynthesis, Fru-6P => UDP-MurNAc (module M00995, complete in this genome)
1) D-Fructose 6-phosphate => D-Glucosamine 6-phosphate. L-Glutamine + D-Fructose 6-phosphate <=> L-Glutamate + D-Glucosamine 6-phosphate (R00768, EC 2.6.1.16). Catalysed by glutamine---fructose-6-phosphate transaminase (isomerizing): EUBREC_0825.
2) D-Glucosamine 6-phosphate <=> alpha-D-Glucosamine 1-phosphate. alpha-D-Glucosamine 1-phosphate <=> D-Glucosamine 6-phosphate (R02060, EC 5.4.2.10). Catalysed by phosphoglucosamine mutase: EUBREC_2772.
3) alpha-D-Glucosamine 1-phosphate => N-Acetyl-alpha-D-glucosamine 1-phosphate. Acetyl-CoA + alpha-D-Glucosamine 1-phosphate <=> CoA + N-Acetyl-alpha-D-glucosamine 1-phosphate (R05332, EC 2.3.1.157). Catalysed by bifunctional UDP-N-acetylglucosamine pyrophosphorylase / glucosamine-1-phosphate N-acetyltransferase: EUBREC_2147.
4) N-Acetyl-alpha-D-glucosamine 1-phosphate => UDP-N-acetyl-alpha-D-glucosamine. UTP + N-Acetyl-alpha-D-glucosamine 1-phosphate <=> Diphosphate + UDP-N-acetyl-alpha-D-glucosamine (R00416, EC 2.7.7.23). Catalysed by UDP-N-acetylglucosamine/UDP-N-acetylgalactosamine diphosphorylase: EUBREC_2612; bifunctional UDP-N-acetylglucosamine pyrophosphorylase / glucosamine-1-phosphate N-acetyltransferase: EUBREC_2147.
5) UDP-N-acetyl-alpha-D-glucosamine => UDP-N-acetyl-3-(1-carboxyvinyl)-D-glucosamine. Phosphoenolpyruvate + UDP-N-acetyl-alpha-D-glucosamine <=> UDP-N-acetyl-3-(1-carboxyvinyl)-D-glucosamine + Orthophosphate (R00660, EC 2.5.1.7). Catalysed by UDP-N-acetylglucosamine 1-carboxyvinyltransferase: EUBREC_0461.
6) UDP-N-acetyl-3-(1-carboxyvinyl)-D-glucosamine => UDP-N-acetylmuramate. UDP-N-acetylmuramate + NAD+ <=> UDP-N-acetyl-3-(1-carboxyvinyl)-D-glucosamine + NADH + H+ (R03191, EC 1.3.1.98). Catalysed by UDP-N-acetylmuramate dehydrogenase: EUBREC_0696. Alternatively: UDP-N-acetylmuramate + NADP+ <=> UDP-N-acetyl-3-(1-carboxyvinyl)-D-glucosamine + NADPH + H+ (R03192, EC 1.3.1.98). Catalysed by UDP-N-acetylmuramate dehydrogenase: EUBREC_0696.

## UDP-Gal biosynthesis, Gal => UDP-Gal (module M00554, complete in this genome)
1) alpha-D-Galactose => alpha-D-Galactose 1-phosphate. ATP + alpha-D-Galactose <=> ADP + alpha-D-Galactose 1-phosphate (R01092, EC 2.7.1.6). Catalysed by galactokinase: EUBREC_1387.
2) alpha-D-Galactose 1-phosphate <=> UDP-alpha-D-galactose. UDP-glucose + alpha-D-Galactose 1-phosphate <=> D-Glucose 1-phosphate + UDP-alpha-D-galactose (R00955, EC 2.7.7.12). Catalysed by UDPglucose--hexose-1-phosphate uridylyltransferase: EUBREC_1388.

## UDP-Galf biosynthesis, UDP-Glc => UDP-Galf (module M01004, complete in this genome)
1) UDP-glucose <=> UDP-alpha-D-galactose (R00291, EC 5.1.3.2). Catalysed by UDP-glucose 4-epimerase: EUBREC_1949, EUBREC_3245.
2) UDP-alpha-D-galactose <=> UDP-alpha-D-galactofuranose (R00505, EC 5.4.99.9). Catalysed by UDP-galactopyranose mutase: EUBREC_2761.

## UDP-Glc biosynthesis, Glc => UDP-Glc (module M00549, partly present)
1) alpha-D-Glucose => alpha-D-Glucose 6-phosphate. ATP + alpha-D-Glucose <=> ADP + alpha-D-Glucose 6-phosphate (R01786, EC 2.7.1.2). Catalysed by glucokinase: EUBREC_2932.
2) alpha-D-Glucose 6-phosphate <=> D-Glucose 1-phosphate. D-Glucose 1-phosphate <=> alpha-D-Glucose 6-phosphate (R00959, EC 5.4.2.2). Catalysed by phosphoglucomutase: EUBREC_2615.
3) D-Glucose 1-phosphate <=> UDP-glucose. Reaction R00289. No gene is listed for this step.

## Further reactions
N-Acetyl-alpha-D-galactosamine 1-phosphate <=> UDP-N-acetyl-D-galactosamine. UTP + N-Acetyl-alpha-D-galactosamine 1-phosphate <=> Diphosphate + UDP-N-acetyl-D-galactosamine (R10183, EC 2.7.7.83). Catalysed by UDP-N-acetylglucosamine/UDP-N-acetylgalactosamine diphosphorylase: EUBREC_2612.
D-Glucosamine 6-phosphate => D-Fructose 6-phosphate. D-Glucosamine 6-phosphate + H2O <=> D-Fructose 6-phosphate + Ammonia (R00765, EC 3.5.99.6). Catalysed by glucosamine-6-phosphate deaminase: EUBREC_2927.
N-Acetyl-D-glucosamine 6-phosphate => D-Glucosamine 6-phosphate. N-Acetyl-D-glucosamine 6-phosphate + H2O <=> D-Glucosamine 6-phosphate + Acetate (R02059, EC 3.5.1.25). Catalysed by N-acetylglucosamine-6-phosphate deacetylase: EUBREC_2926.
N-Acetyl-D-glucosamine => N-Acetyl-D-glucosamine 6-phosphate. Protein N(pi)-phospho-L-histidine + N-Acetyl-D-glucosamine <=> Protein histidine + N-Acetyl-D-glucosamine 6-phosphate (R05199, EC 2.7.1.193). Catalysed by N-acetylglucosamine PTS system EIICBA or EIICB component: EUBREC_2924.
Chitobiose => N-Acetyl-D-glucosamine + N-Acetyl-alpha-D-glucosamine 1-phosphate. Chitobiose + Orthophosphate <=> N-Acetyl-D-glucosamine + N-Acetyl-alpha-D-glucosamine 1-phosphate (R09942, EC 2.4.1.280). Catalysed by N,N'-diacetylchitobiose phosphorylase: EUBREC_2817.
alpha-D-Glucose 6-phosphate <=> beta-D-Fructose 6-phosphate (R02740, EC 5.3.1.9). Catalysed by glucose-6-phosphate isomerase: EUBREC_0228.
alpha-D-Glucose 6-phosphate <=> D-Fructose 6-phosphate (R13199, EC 5.3.1.9). Catalysed by glucose-6-phosphate isomerase: EUBREC_0228.
D-Glucose 1-phosphate <=> ADP-glucose. ATP + D-Glucose 1-phosphate <=> Diphosphate + ADP-glucose (R00948, EC 2.7.7.27). Catalysed by glucose-1-phosphate adenylyltransferase: EUBREC_0451, EUBREC_0452, EUBREC_2215, EUBREC_2216.
1,4-beta-D-Xylan => D-Xylose. D-Xylose + 1,4-beta-D-Xylan <=> 1,4-beta-D-Xylan + H2O (R01433, EC 3.2.1.37). Catalysed by xylan 1,4-beta-xylosidase: EUBREC_1042.
UDP-L-arabinose <=> UDP-L-arabinofuranose (R09009, EC 5.4.99.9). Catalysed by UDP-galactopyranose mutase: EUBREC_2761.
Arabinan => L-Arabinose. Arabinan + H2O <=> Arabinan + L-Arabinose (R01762, EC 3.2.1.55). Catalysed by alpha-L-arabinofuranosidase: EUBREC_2454.
D-Fructose => D-Fructose 6-phosphate. ATP + D-Fructose <=> ADP + D-Fructose 6-phosphate (R00760, EC 2.7.1.4). Catalysed by fructokinase: EUBREC_0258, EUBREC_1413.
D-Glucose => alpha-D-Glucose 6-phosphate. Protein N(pi)-phospho-L-histidine + D-Glucose <=> Protein histidine + alpha-D-Glucose 6-phosphate (R02738, EC 2.7.1.199). Catalysed by glucose PTS system EIICBA or EIICB component: EUBREC_1425.

## Other genes on the map
EUBREC_3249: UDP-4-dehydro-6-deoxy-2-acetamido-D-glucose 4-reductase [K15894; EC 4.2.1.115]
EUBREC_3247: sialic acid synthase [K15898; EC 2.5.1.97]
EUBREC_3248: CMP-N-acetylneuraminic acid synthetase [K15899; EC 2.7.7.81]
EUBREC_3240: glutamine--scyllo-inositol transaminase [K13010; EC 2.6.1.102]

## Modules complete in this genome
UDP-Gal biosynthesis, Gal => UDP-Gal (M00554)
UDP-GlcNAc biosynthesis, prokaryotes, Fru-6P => UDP-GlcNAc (M00909)
UDP-MurNAc biosynthesis, Fru-6P => UDP-MurNAc (M00995)
UDP-Galf biosynthesis, UDP-Glc => UDP-Galf (M01004)
